# Lipopolysaccharide biosynthesis - Luteimonas yindakuii
KEGG pathway lus00540
Organism: Luteimonas yindakuii (Prokaryotes > Bacteria > other Gammaproteobacteria > Luteimonas)
Derived from the reference map by orthology, which does not show that the pathway is active here.
Class: Metabolism > Glycan biosynthesis and metabolism

## KDO2-lipid A biosynthesis, Raetz pathway, LpxL-LpxM type (module M00060, partly present)
(1) UDP-N-acetyl-alpha-D-glucosamine => UDP-3-O-(3-hydroxytetradecanoyl)-N-acetylglucosamine. (3R)-3-Hydroxytetradecanoyl-[acyl-carrier protein] + UDP-N-acetyl-alpha-D-glucosamine <=> Acyl-carrier protein + UDP-3-O-(3-hydroxytetradecanoyl)-N-acetylglucosamine (R04567, EC 2.3.1.129). Catalysed by UDP-N-acetylglucosamine acyltransferase: lpxA (E5843_06140).
(2) UDP-3-O-(3-hydroxytetradecanoyl)-N-acetylglucosamine => UDP-3-O-(3-hydroxytetradecanoyl)-D-glucosamine. UDP-3-O-(3-hydroxytetradecanoyl)-N-acetylglucosamine + H2O <=> UDP-3-O-(3-hydroxytetradecanoyl)-D-glucosamine + Acetate (R04587, EC 3.5.1.108). Catalysed by UDP-3-O-[3-hydroxymyristoyl] N-acetylglucosamine deacetylase: E5843_12520.
(3) UDP-3-O-(3-hydroxytetradecanoyl)-D-glucosamine => UDP-2,3-bis(3-hydroxytetradecanoyl)glucosamine. UDP-3-O-(3-hydroxytetradecanoyl)-D-glucosamine + (3R)-3-Hydroxytetradecanoyl-[acyl-carrier protein] <=> UDP-2,3-bis(3-hydroxytetradecanoyl)glucosamine + Acyl-carrier protein (R04550, EC 2.3.1.191). Catalysed by UDP-3-O-[3-hydroxymyristoyl] glucosamine N-acyltransferase: lpxD (E5843_06150).
(4) UDP-2,3-bis(3-hydroxytetradecanoyl)glucosamine => Lipid X. UDP-2,3-bis(3-hydroxytetradecanoyl)glucosamine + H2O <=> UMP + Lipid X (R04549, EC 3.6.1.54). Catalysed by UDP-2,3-diacylglucosamine hydrolase: lpxH (E5843_11160).
(5) UDP-2,3-bis(3-hydroxytetradecanoyl)glucosamine + Lipid X => Lipid A disaccharide. UDP-2,3-bis(3-hydroxytetradecanoyl)glucosamine + Lipid X <=> UDP + Lipid A disaccharide (R04606, EC 2.4.1.182). Catalysed by lipid-A-disaccharide synthase: E5843_06135.
(6) Lipid A disaccharide => 2,3,2'3'-Tetrakis(3-hydroxytetradecanoyl)-D-glucosaminyl-1,6-beta-D-glucosamine 1,4'-bisphosphate. ATP + Lipid A disaccharide <=> ADP + 2,3,2'3'-Tetrakis(3-hydroxytetradecanoyl)-D-glucosaminyl-1,6-beta-D-glucosamine 1,4'-bisphosphate (R04657, EC 2.7.1.130). Catalysed by tetraacyldisaccharide 4'-kinase: E5843_05870.
(7) 2,3,2'3'-Tetrakis(3-hydroxytetradecanoyl)-D-glucosaminyl-1,6-beta-D-glucosamine 1,4'-bisphosphate => 3-Deoxy-D-manno-octulosonyl-lipid IV(A). 2,3,2'3'-Tetrakis(3-hydroxytetradecanoyl)-D-glucosaminyl-1,6-beta-D-glucosamine 1,4'-bisphosphate + CMP-3-deoxy-D-manno-octulosonate <=> 3-Deoxy-D-manno-octulosonyl-lipid IV(A) + CMP (R04658, EC 2.4.99.12). Catalysed by 3-deoxy-D-manno-octulosonic-acid transferase: E5843_02275.
(8) 3-Deoxy-D-manno-octulosonyl-lipid IV(A) => KDO2-lipid IVA. 3-Deoxy-D-manno-octulosonyl-lipid IV(A) + CMP-3-deoxy-D-manno-octulosonate <=> KDO2-lipid IVA + CMP (R05074, EC 2.4.99.13). Catalysed by 3-deoxy-D-manno-octulosonic-acid transferase: E5843_02275.
(9) KDO2-lipid IVA => Lauroyl-KDO2-lipid IV(A). Dodecanoyl-[acyl-carrier protein] + KDO2-lipid IVA <=> Lauroyl-KDO2-lipid IV(A) + Acyl-carrier protein (R05146, EC 2.3.1.241). Catalysed by Kdo2-lipid IVA lauroyltransferase/acyltransferase: lpxL (E5843_02270), E5843_01800.
(10) Lauroyl-KDO2-lipid IV(A) => KDO2-lipid A. Reaction R05075. No gene is listed for this step.

## Further reactions
- 1-Dephospho-KDO2-lipid A => 1-PEtN-KDO2-lipid A. Phosphatidylethanolamine + 1-Dephospho-KDO2-lipid A <=> Diacylglycerol + 1-PEtN-KDO2-lipid A (R12202, EC 2.7.8.43). Catalysed by lipid A ethanolaminephosphotransferase: E5843_04745.
- 3-Deoxy-D-manno-octulosonyl-lipid IV(A) => 4-O-Phospho-alpha-Kdo-(2->6)-lipid IVA. 3-Deoxy-D-manno-octulosonyl-lipid IV(A) + ATP <=> 4-O-Phospho-alpha-Kdo-(2->6)-lipid IVA + ADP (R09767, EC 2.7.1.166). Catalysed by 3-deoxy-D-manno-octulosonic acid kinase: E5843_10530.
- KDO2-lipid A => KDO2-lipid A 1-(2-aminoethyl diphosphate). Phosphatidylethanolamine + KDO2-lipid A <=> Diacylglycerol + KDO2-lipid A 1-(2-aminoethyl diphosphate) (R11555, EC 2.7.8.43). Catalysed by lipid A ethanolaminephosphotransferase: E5843_04745.
- KDO2-lipid A 1-(2-aminoethyl diphosphate) => KDO2-lipid A 1,4'-bis(2-aminoethyl diphosphate). Phosphatidylethanolamine + KDO2-lipid A 1-(2-aminoethyl diphosphate) <=> Diacylglycerol + KDO2-lipid A 1,4'-bis(2-aminoethyl diphosphate) (R11557, EC 2.7.8.43). Catalysed by lipid A ethanolaminephosphotransferase: E5843_04745.
- D-Arabinose 5-phosphate => 3-Deoxy-D-manno-octulosonate 8-phosphate. 3-Deoxy-D-manno-octulosonate 8-phosphate + Orthophosphate <=> Phosphoenolpyruvate + D-Arabinose 5-phosphate + H2O (R03254, EC 2.5.1.55). Catalysed by 2-dehydro-3-deoxyphosphooctonate aldolase (KDO 8-P synthase): E5843_05185.
- 3-Deoxy-D-manno-octulosonate 8-phosphate => 3-Deoxy-D-manno-octulosonate. 3-Deoxy-D-manno-octulosonate 8-phosphate + H2O <=> 3-Deoxy-D-manno-octulosonate + Orthophosphate (R03350, EC 3.1.3.45). Catalysed by 3-deoxy-D-manno-octulosonate 8-phosphate phosphatase (KDO 8-P phosphatase): E5843_04610.
- 3-Deoxy-D-manno-octulosonate => CMP-3-deoxy-D-manno-octulosonate. CTP + 3-Deoxy-D-manno-octulosonate <=> Diphosphate + CMP-3-deoxy-D-manno-octulosonate (R03351, EC 2.7.7.38). Catalysed by 3-deoxy-manno-octulosonate cytidylyltransferase (CMP-KDO synthetase): kdsB (E5843_05875).
- Octadecanoyl-[acyl-carrier protein] + H. pylori KDO2-lipid IVA <=> Stearoyl-KDO2-lipid IVA + Acyl-carrier protein (R12193, EC 2.3.1.-). Catalysed by Kdo2-lipid IVA lauroyltransferase/acyltransferase: lpxL, E5843_01800.
- D-Arabinose 5-phosphate <=> D-Ribulose 5-phosphate (R01530, EC 5.3.1.13). Catalysed by arabinose-5-phosphate isomerase: E5843_04615.
- 3-Deoxy-D-manno-octulosonyl-lipid IV(A) + CMP-3-deoxy-D-manno-octulosonate <=> Di[3-deoxy-D-manno-octulosonyl]-lipid IV(A) + CMP (R06285, EC 2.4.99.13). Catalysed by 3-deoxy-D-manno-octulosonic-acid transferase: E5843_02275.
